One subsystem of EMBL GEMs Tetragenococcus muriaticus DSM 15685, a genome-scale metabolic model of Tetragenococcus muriaticus DSM 15685: 3 reactions.
The model file names no subsystems; reactions are grouped by the subsystem or pathway that their identifiers have in BiGG, VMH, KEGG or MetaCyc, so a group may be only a fragment of its pathway.

- Dihydroneopterin -> Glycolaldehyde + 2 Amino 4 hydroxy 6 hydroxymethyl 7 8 dihydropteridine in the cytosol. Dihydroneopterin aldolase, no gene assigned.
- 4-Aminobenzoate + 2 Amino 4 hydroxy 6 hydroxymethyl 7 8 dihydropteridine -> Dihydropteroate + H2O in the cytosol. Dihydropteroate synthase, no gene assigned.
- Chorismate + Ammonium -> 4-amino-4-deoxychorismate + H2O in the cytosol. PABB (EC 2.6.1.85), no gene assigned.

Subsystem: Folate biosynthesis